Organism: Pseudooceanicola marinus. Proteins placed by automatic annotation (unreviewed entries).

Sub-pathway: L-homocysteine from O-succinyl-L-homoserine
Step 1 of 1. Genes: metZ (PSM7751_01525, A0A1X6YZ31)
  O-succinyl-L-homoserine + hydrogen sulfide = L-homocysteine + succinate [RHEA:27826]

Sub-pathway: L-homoserine from L-aspartate
Step 1 of 3: aspartate kinase (EC 2.7.2.4). Genes: lysC (PSM7751_01575, A0A1X6Z024)
  L-aspartate + ATP = 4-phospho-L-aspartate + ADP [RHEA:23776]
Step 2 of 3: aspartate-semialdehyde dehydrogenase (EC 1.2.1.11). Genes: asd2 (PSM7751_03007, A0A1X6ZSM0)
  L-aspartate 4-semialdehyde + phosphate + NADP(+) = 4-phospho-L-aspartate + NADPH + H(+) [RHEA:24284]

Sub-pathway: L-methionine from L-homocysteine (MetH route)
Step 1 of 1: methionine synthase (EC 2.1.1.13). Genes: metH_1 (PSM7751_00942, A0A1X6YN78)
  (6S)-5-methyl-5,6,7,8-tetrahydrofolate + L-homocysteine = (6S)-5,6,7,8-tetrahydrofolate + L-methionine [RHEA:11172]

Sub-pathway: O-acetyl-L-homoserine from L-homoserine
Step 1 of 1: homoserine O-acetyltransferase (EC 2.3.1.31). Genes: metA (PSM7751_04030, A0A1X7A9G0)
  L-homoserine + acetyl-CoA = O-acetyl-L-homoserine + CoA [RHEA:13701]

Not placed at a step:
Other members. Genes: hom (PSM7751_00141, A0A1X6Y7Q9)

Pathway: L-methionine biosynthesis via de novo pathway (amino-acid biosynthesis) in Pseudooceanicola marinus.
